Chorismate biosynthesis in Holdemania filiformis

Class: Metabolic intermediate biosynthesis. Proteins placed by automatic annotation (unreviewed entries).

Sub-pathway: chorismate from D-erythrose 4-phosphate and phosphoenolpyruvate
Step 2 of 7: 3-dehydroquinate synthase (EC 4.2.3.4). Genes: aroB (DWY25_06340, A0A412G3M4)
  7-phospho-2-dehydro-3-deoxy-D-arabino-heptonate = 3-dehydroquinate + phosphate [RHEA:21968]
Step 3 of 7: 3-dehydroquinate dehydratase (EC 4.2.1.10). Genes: aroQ (DWY25_06310, A0A412G3A9)
  3-dehydroquinate = 3-dehydroshikimate + H2O [RHEA:21096]
Step 5 of 7: shikimate kinase (EC 2.7.1.71). Genes: aroK (DWY25_06330, A0A412G3I4)
  shikimate + ATP = 3-phosphoshikimate + ADP + H(+) [RHEA:13121]
Step 6 of 7: 3-phosphoshikimate 1-carboxyvinyltransferase (EC 2.5.1.19). Genes: aroA (DWY25_06320, A0A412G3C9)
  3-phosphoshikimate + phosphoenolpyruvate = 5-O-(1-carboxyvinyl)-3-phosphoshikimate + phosphate [RHEA:21256]
Step 7 of 7: chorismate synthase (EC 4.2.3.5). Genes: aroC (DWY25_06335, A0A412G3C0)
  5-O-(1-carboxyvinyl)-3-phosphoshikimate = chorismate + phosphate [RHEA:21020]
